A KEGG organism pathway
Organism: Urbifossiella limnaea (Prokaryotes > Bacteria > Planctomycetota > Urbifossiella)
The steps and any description are KEGG's general ones. This genome's genes are matched to them by orthology.
Only part of this genome's gene assignments is listed here.

Reaction sequence 1 (genes listed for only part of it):
1) Geranylgeranyl diphosphate => Prephytoene diphosphate. 2 Geranylgeranyl diphosphate <=> Diphosphate + Prephytoene diphosphate (R02065, EC 2.5.1.32). Catalysed by 15-cis-phytoene synthase: crtB_2 (ETAA1_58380).
2) Prephytoene diphosphate => 15-cis-Phytoene. Prephytoene diphosphate <=> Diphosphate + 15-cis-Phytoene (R04218, EC 2.5.1.32). Catalysed by 15-cis-phytoene synthase: crtB_2.
3) 15-cis-Phytoene => 15,9'-dicis-Phytofluene. Reaction R09653.
4) 15,9'-dicis-Phytofluene => 9,15,9'-tricis-zeta-Carotene. Reaction R09654.
5) 9,15,9'-tricis-zeta-Carotene => 9,9'-dicis-zeta-Carotene. Reaction R09655.
6) 9,9'-dicis-zeta-Carotene => 7,9,9'-tricis-Neurosporene. Reaction R09656.
7) 7,9,9'-tricis-Neurosporene => 7,9,7',9'-tetracis-Lycopene. Reaction R09658.
8) 7,9,7',9'-tetracis-Lycopene => Lycopene. Reaction R07512.
9) From the product of step 2: 15-cis-Phytoene => all-trans-Phytofluene. 15-cis-Phytoene + Acceptor <=> all-trans-Phytofluene + Reduced acceptor (R09692, EC 1.3.99.28, 1.3.99.29, 1.3.99.31). Catalysed by phytoene desaturase: carC (ETAA1_31540).
10) all-trans-Phytofluene => all-trans-zeta-Carotene. all-trans-Phytofluene + Acceptor <=> all-trans-zeta-Carotene + Reduced acceptor (R04787, EC 1.3.99.28, 1.3.99.29, 1.3.99.31). Catalysed by phytoene desaturase: carC.
11) all-trans-zeta-Carotene => all-trans-Neurosporene. all-trans-zeta-Carotene + Reduced acceptor + Oxygen <=> all-trans-Neurosporene + 2 H2O + Acceptor (R04798, EC 1.3.99.26, 1.3.99.28, 1.3.99.31). Catalysed by phytoene desaturase: carC.
12) all-trans-Neurosporene => Lycopene. all-trans-Neurosporene + Reduced acceptor + Oxygen <=> Lycopene + Acceptor + 2 H2O (R04800, EC 1.3.99.26, 1.3.99.31). Catalysed by phytoene desaturase: carC.

Further reactions:
4,4'-Diaponeurosporen-4-al => 4,4'-Diaponeurosporenic acid. 4,4'-Diaponeurosporen-4-al + Reduced acceptor + Oxygen <=> 4,4'-Diaponeurosporenic acid + Acceptor + H2O (R09728, EC 1.2.99.-). Catalysed by diapolycopene oxygenase: crtP (ETAA1_31530).
Prephytoene diphosphate => 15-cis-Phytoene. Prephytoene diphosphate <=> all-trans-Phytoene + Diphosphate (R07270, EC 2.5.1.32). Catalysed by 15-cis-phytoene synthase: crtB_2.
4,4'-Diaponeurosporene => 4,4'-Diaponeurosporenic acid. 4,4'-Diaponeurosporene + 3 Reduced acceptor + 3 Oxygen <=> 4,4'-Diaponeurosporenic acid + 3 Acceptor + 4 H2O (R07654). Catalysed by diapolycopene oxygenase: crtP.
4,4'-Diapolycopene => 4,4'-Diapolycopenedial. 4,4'-Diapolycopene + 4 Reduced acceptor + 4 Oxygen <=> 4,4'-Diapolycopenedial + 4 Acceptor + 6 H2O (R09671, EC 1.14.99.44). Catalysed by diapolycopene oxygenase: crtP.

The pathway described above: Carotenoid biosynthesis - Urbifossiella limnaea
KEGG pathway uli00906
Class: Metabolism > Metabolism of terpenoids and polyketides

Modules complete in this genome:
Lycopene biosynthesis, geranylgeranyl-PP => lycopene (M00097)
